Biosynthesis of unsaturated fatty acids - Corynebacterium striatum
KEGG pathway cstr01040
Organism: Corynebacterium striatum (Prokaryotes > Bacteria > Actinomycetota > Corynebacterium)
The steps and any description are KEGG's general ones. This genome's genes are matched to them by orthology.
Class: Metabolism > Lipid metabolism

## Reactions
- (6Z,9Z,12Z,15Z,18Z,21Z)-Tetracosahexaenoyl-CoA => (2E,6Z,9Z,12Z,15Z,18Z,21Z)-Tetracosaheptaenoyl-CoA. (6Z,9Z,12Z,15Z,18Z,21Z)-Tetracosahexaenoyl-CoA + Oxygen <=> (2E,6Z,9Z,12Z,15Z,18Z,21Z)-Tetracosaheptaenoyl-CoA + Hydrogen peroxide (R07934, EC 1.3.3.6). Catalysed by acyl-CoA oxidase: CBE89_03065.
- (6Z,9Z,12Z,15Z,18Z)-Tetracosapentaenoyl-CoA => (2E,6Z,9Z,12Z,15Z,18Z)-Tetracosahexaenoyl-CoA. (6Z,9Z,12Z,15Z,18Z)-Tetracosapentaenoyl-CoA + Oxygen <=> (2E,6Z,9Z,12Z,15Z,18Z)-Tetracosahexaenoyl-CoA + Hydrogen peroxide (R07950, EC 1.3.3.6). Catalysed by acyl-CoA oxidase: CBE89_03065.
- Palmitoyl-CoA => Hexadecanoic acid. Palmitoyl-CoA + H2O <=> CoA + Hexadecanoic acid (R01274, EC 3.1.2.20). Catalysed by acyl-CoA thioesterase II: CBE89_06470.
